FEZ1
Organism: Homo sapiens
Evidence: text mining, prediction, high-throughput screens or automatic expansion of pathway diagrams; not curated as such by hand
Identifier: Q99689
Protein name: Fasciculation and elongation protein zeta-1

Text-mined or predicted regulation:
- Transcription factors without a cited paper, each regulates transcription of FEZ1: CTCF, EGR1, FOS, MITF [PAZAR, DoRothEA confidence D]; IKZF1, POU4F2 [ReMap, DoRothEA confidence D]